A KEGG organism pathway
Organism: Chryseobacterium taklimakanense (Prokaryotes > Bacteria > Bacteroidota > Chryseobacterium)
Genes are placed on KEGG's reference pathway by orthology. The organism may not use every step.

Reaction sequence 1:
Step 1: Phosphoenolpyruvate + CO2 => Oxaloacetate. Orthophosphate + Oxaloacetate <=> H2O + Phosphoenolpyruvate + CO2 (R00345, EC 4.1.1.31). Catalysed by phosphoenolpyruvate carboxylase: ppc (4412677_00061).
Step 2: Oxaloacetate => (S)-Malate. (S)-Malate + NAD+ <=> Oxaloacetate + NADH + H+ (R00342, EC 1.1.1.37). Catalysed by malate dehydrogenase: mdh (4412677_01014).

Reaction sequence 2 (genes listed for only part of it):
Step 1: CO2 + D-Ribulose 1,5-bisphosphate => 3-Phospho-D-glycerate. Reaction R00024. No gene is listed for this step.
Step 2: 3-Phospho-D-glycerate => 3-Phospho-D-glyceroyl phosphate. ATP + 3-Phospho-D-glycerate <=> ADP + 3-Phospho-D-glyceroyl phosphate (R01512, EC 2.7.2.3). Catalysed by phosphoglycerate kinase: pgk (4412677_01646).
Step 3: 3-Phospho-D-glyceroyl phosphate => D-Glyceraldehyde 3-phosphate. D-Glyceraldehyde 3-phosphate + Orthophosphate + NAD+ <=> 3-Phospho-D-glyceroyl phosphate + NADH + H+ (R01061, EC 1.2.1.12). Catalysed by glyceraldehyde 3-phosphate dehydrogenase (phosphorylating): gapA (4412677_01159).
Step 4: D-Glyceraldehyde 3-phosphate <=> Glycerone phosphate (R01015, EC 5.3.1.1). Catalysed by triosephosphate isomerase (TIM): tpiA (4412677_02526).
Step 5: D-Glyceraldehyde 3-phosphate + Glycerone phosphate => D-Fructose 1,6-bisphosphate. D-Fructose 1,6-bisphosphate <=> Glycerone phosphate + D-Glyceraldehyde 3-phosphate (R01068, EC 4.1.2.13). Catalysed by fructose-bisphosphate aldolase, class II: fbaA (4412677_01535).
Step 6: D-Fructose 1,6-bisphosphate => D-Fructose 6-phosphate. D-Fructose 1,6-bisphosphate + H2O <=> D-Fructose 6-phosphate + Orthophosphate (R00762, EC 3.1.3.11). Catalysed by fructose-1,6-bisphosphatase I: fbp (4412677_00914).
Step 7: D-Fructose 6-phosphate + D-Glyceraldehyde 3-phosphate <=> D-Erythrose 4-phosphate + D-Xylulose 5-phosphate (R01067, EC 2.2.1.1). Catalysed by transketolase: tkt (4412677_02410), dxs (4412677_02411).
Step 8: D-Erythrose 4-phosphate + Glycerone phosphate => Sedoheptulose 1,7-bisphosphate. Sedoheptulose 1,7-bisphosphate <=> Glycerone phosphate + D-Erythrose 4-phosphate (R01829, EC 4.1.2.13). Catalysed by fructose-bisphosphate aldolase, class II: fbaA.
Step 9: From the product of step 7: D-Erythrose 4-phosphate + D-Fructose 6-phosphate => Sedoheptulose 7-phosphate + D-Glyceraldehyde 3-phosphate. Sedoheptulose 7-phosphate + D-Glyceraldehyde 3-phosphate <=> D-Erythrose 4-phosphate + D-Fructose 6-phosphate (R08575, EC 2.2.1.2). Catalysed by transaldolase: tal (4412677_02688).
Step 10: From the product of step 8: Sedoheptulose 1,7-bisphosphate => Sedoheptulose 7-phosphate. Reaction R01845. No gene is listed for this step.
Step 11: Sedoheptulose 7-phosphate + D-Glyceraldehyde 3-phosphate <=> D-Ribose 5-phosphate + D-Xylulose 5-phosphate (R01641, EC 2.2.1.1). Catalysed by transketolase: tkt, dxs.
Step 12: D-Ribose 5-phosphate <=> D-Ribulose 5-phosphate (R01056, EC 5.3.1.6). Catalysed by ribose 5-phosphate isomerase B: rpiB (4412677_01647).
Step 13: From the product of step 11: D-Xylulose 5-phosphate => D-Ribulose 5-phosphate. D-Ribulose 5-phosphate <=> D-Xylulose 5-phosphate (R01529, EC 5.1.3.1). Catalysed by ribulose-phosphate 3-epimerase: rpe (4412677_00242).
Step 14: D-Ribulose 5-phosphate => D-Ribulose 1,5-bisphosphate. Reaction R01523. No gene is listed for this step.

Further reactions:
Oxaloacetate => Phosphoenolpyruvate. ATP + Oxaloacetate <=> ADP + Phosphoenolpyruvate + CO2 (R00341, EC 4.1.1.49). Catalysed by phosphoenolpyruvate carboxykinase (ATP): pckA (4412677_01854).
(S)-Malate <=> Pyruvate + CO2. (S)-Malate + NADP+ <=> Pyruvate + CO2 + NADPH + H+ (R00216, EC 1.1.1.40). Catalysed by malate dehydrogenase (oxaloacetate-decarboxylating)(NADP+): maeB (4412677_02252).

The pathway described above: Carbon fixation in photosynthetic organisms - Chryseobacterium taklimakanense
KEGG pathway ctak00710
Class: Metabolism > Energy metabolism

Modules complete in this genome:
CAM (Crassulacean acid metabolism), dark (M00168)
